Protein glycosylation in Pedionomus torquatus

Class: Protein modification. Proteins placed by automatic annotation (unreviewed entries).

Member: alpha-1,3-mannosyl-glycoprotein 2-beta-N-acetylglucosaminyltransferase (EC 2.4.1.101). Genes: Mgat1 (PEDTOR_R14231, A0A7K6NEQ1)
  N(4)-(alpha-D-Man-(1->3)-[alpha-D-Man-(1->3)-[alpha-D-Man-(1->6)]-alpha-D-Man-(1->6)]-beta-D-Man-(1->4)-beta-D-GlcNAc-(1->4)-beta-D-GlcNAc)-L-asparaginyl-[protein] (N-glucan mannose isomer 5A1,2) + UDP-N-acetyl-alpha-D-glucosamine = N(4)-{beta-D-GlcNAc-(1->2)-alpha-D-Man-(1->3)-[alpha-D-Man-(1->3)-[alpha-D-Man-(1->6)]-alpha-D-Man-(1->6)]-beta-D-Man-(1->4)-beta-D-GlcNAc-(1->4)-beta-D-GlcNAc}-L-asparaginyl-[protein] + UDP + H(+) [RHEA:11456]
Member: glycoprotein 6-alpha-L-fucosyltransferase (EC 2.4.1.68). Genes: Fut8 (PEDTOR_R06112, A0A7K6NJ81)
  N(4)-{beta-D-GlcNAc-(1->2)-alpha-D-Man-(1->3)-[beta-D-GlcNAc-(1->2)-alpha-D-Man-(1->6)]-beta-D-Man-(1->4)-beta-D-GlcNAc-(1->4)-beta-D-GlcNAc}-L-asparaginyl-[protein] + GDP-beta-L-fucose = an N(4)-{beta-D-GlcNAc-(1->2)-alpha-D-Man-(1->3)-[beta-D-GlcNAc-(1->2)-alpha-D-Man-(1->6)]-beta-D-Man-(1->4)-beta-D-GlcNAc-(1->4)-[alpha-L-Fuc-(1->6)]-beta-D-GlcNAc}-L-asparaginyl-[protein] + GDP + H(+) [RHEA:12985]
Member: UDP-N-acetylglucosamine--dolichyl-phosphate N-acetylglucosaminephosphotransferase (EC 2.7.8.15). Genes: Dpagt1 (PEDTOR_R05674, A0A7K6P0E8)
  a di-trans,poly-cis-dolichyl phosphate + UDP-N-acetyl-alpha-D-glucosamine = an N-acetyl-alpha-D-glucosaminyl-diphospho-di-trans,poly-cis-dolichol + UMP [RHEA:13289]
Member: dolichyldiphosphatase (EC 3.6.1.43). Genes: Dolpp1 (PEDTOR_R09586, A0A7K6N724)
  a di-trans,poly-cis-dolichyl diphosphate + H2O = a di-trans,poly-cis-dolichyl phosphate + phosphate + H(+) [RHEA:14385]
Member: xylosylprotein 4-beta-galactosyltransferase (EC 2.4.1.133). Genes: B4galt7 (PEDTOR_R06836, A0A7K6N0P3)
  3-O-(beta-D-xylosyl)-L-seryl-[protein] + UDP-alpha-D-galactose = 3-O-(beta-D-galactosyl-(1->4)-beta-D-xylosyl)-L-seryl-[protein] + UDP + H(+) [RHEA:15297]
Member: N-acetylgalactosaminide beta-1,3-galactosyltransferase (EC 2.4.1.122). Genes: C1galt1 (PEDTOR_R03849, A0A7K6N3B4)
  an N-acetyl-alpha-D-galactosaminyl derivative + UDP-alpha-D-galactose = a beta-D-galactosyl-(1->3)-N-acetyl-alpha-D-galactosaminyl derivative + UDP + H(+) [RHEA:15621]
Member: alpha-1,6-mannosyl-glycoprotein 6-beta-N-acetylglucosaminyltransferase (EC 2.4.1.155). Genes: Mgat5b_0 (PEDTOR_R06550, A0A7K6NUY8), Mgat5_1 (PEDTOR_R00725, A0A7K6NWX7), Mgat5b_1 (PEDTOR_R03341, A0A7K6NYV8)
  N(4)-{beta-D-GlcNAc-(1->2)-[beta-D-GlcNAc-(1->4)]-alpha-D-Man-(1->3)-[beta-D-GlcNAc-(1->2)-alpha-D-Man-(1->6)]-beta-D-Man-(1->4)-beta-D-GlcNAc-(1->4)-beta-D-GlcNAc}-L-asparaginyl-[protein] + UDP-N-acetyl-alpha-D-glucosamine = N(4)-{beta-D-GlcNAc-(1->2)-[beta-D-GlcNAc-(1->4)]-alpha-D-Man-(1->3)-[beta-D-GlcNAc-(1->2)-[beta-D-GlcNAc-(1->6)]-alpha-D-Man-(1->6)]-beta-D-Man-(1->4)-beta-D-GlcNAc-(1->4)-beta-D-GlcNAc}-L-asparaginyl-[protein] + UDP + H(+) [RHEA:16921]
Member: dolichyl-phosphate-mannose--protein mannosyltransferase (EC 2.4.1.109). Genes: Pomt1 (PEDTOR_R06903, A0A7K6NM23)
  a di-trans,poly-cis-dolichyl beta-D-mannosyl phosphate + L-seryl-[protein] = 3-O-(alpha-D-mannosyl)-L-seryl-[protein] + a di-trans,poly-cis-dolichyl phosphate + H(+) [RHEA:17377]
  a di-trans,poly-cis-dolichyl beta-D-mannosyl phosphate + L-threonyl-[protein] = 3-O-(alpha-D-mannosyl)-L-threonyl-[protein] + a di-trans,poly-cis-dolichyl phosphate + H(+) [RHEA:53396]
Member: N-acetyllactosamine synthase (EC 2.4.1.90). Genes: B4galt2 (PEDTOR_R06381, A0A7K6NL10), B4galt4 (PEDTOR_R10890, A0A7K6NRL4)
  N-acetyl-D-glucosamine + UDP-alpha-D-galactose = beta-D-galactosyl-(1->4)-N-acetyl-D-glucosamine + UDP + H(+) [RHEA:17745]
Member: dolichyl-diphosphooligosaccharide--protein glycotransferase (EC 2.4.99.18). Genes: Stt3b (PEDTOR_R04953, A0A7K6NAR4), Stt3a (PEDTOR_R11999, A0A7K6NCA0)
  a di-trans,poly-cis-dolichyl diphosphooligosaccharide + L-asparaginyl-[protein] = N(4)-(oligosaccharide-(1->4)-N-acetyl-beta-D-glucosaminyl-(1->4)-N-acetyl-beta-D-glucosaminyl)-L-asparaginyl-[protein] + a di-trans,poly-cis-dolichyl diphosphate + H(+) [RHEA:22980]
Member: galactosylgalactosylxylosylprotein 3-beta-glucuronosyltransferase (EC 2.4.1.135). Genes: B3gat2 (PEDTOR_R11256, A0A7K6N3E3), B3gat1_0 (PEDTOR_R08826, A0A7K6NGX5), B3gat1_1 (PEDTOR_R01703, A0A7K6NZP2)
  3-O-(beta-D-galactosyl-(1->3)-beta-D-galactosyl-(1->4)-beta-D-xylosyl)-L-seryl-[protein] + UDP-alpha-D-glucuronate = 3-O-(beta-D-GlcA-(1->3)-beta-D-Gal-(1->3)-beta-D-Gal-(1->4)-beta-D-Xyl)-L-seryl-[protein] + UDP + H(+) [RHEA:24168]
Member: GDP-Man:Man1GlcNAc2-PP-dolichol alpha-1,3-mannosyltransferase (EC 2.4.1.132); GDP-Man:Man2GlcNAc2-PP-dolichol alpha-1,6-mannosyltransferase (EC 2.4.1.257). Genes: Alg2 (PEDTOR_R14316, A0A7K6NRF2)
  a beta-D-Man-(1->4)-beta-D-GlcNAc-(1->4)-alpha-D-GlcNAc-diphospho-di-trans,poly-cis-dolichol + GDP-alpha-D-mannose = an alpha-D-Man-(1->3)-beta-D-Man-(1->4)-beta-D-GlcNAc-(1->4)-alpha-D-GlcNAc-diphospho-di-trans,poly-cis-dolichol + GDP + H(+) [RHEA:29515]
  an alpha-D-Man-(1->3)-beta-D-Man-(1->4)-beta-D-GlcNAc-(1->4)-alpha-D-GlcNAc-diphospho-di-trans,poly-cis-dolichol + GDP-alpha-D-mannose = an alpha-D-Man-(1->3)-[alpha-D-Man-(1->6)]-beta-D-Man-(1->4)-beta-D-GlcNAc-(1->4)-alpha-D-GlcNAc-diphospho-di-trans,poly-cis-dolichol + GDP + H(+) [RHEA:29519]
Member: GDP-Man:Man3GlcNAc2-PP-dolichol alpha-1,2-mannosyltransferase (EC 2.4.1.131). Genes: Alg11 (PEDTOR_R08661, A0A7K6NTE9)
  an alpha-D-Man-(1->3)-[alpha-D-Man-(1->6)]-beta-D-Man-(1->4)-beta-D-GlcNAc-(1->4)-alpha-D-GlcNAc-diphospho-di-trans,poly-cis-dolichol + 2 GDP-alpha-D-mannose = an alpha-D-Man-(1->2)-alpha-D-Man-(1->2)-alpha-D-Man-(1->3)-[alpha-D-Man-(1->6)]-beta-D-Man-(1->4)-beta-D-GlcNAc-(1->4)-alpha-D-GlcNAc-diphospho-di-trans,poly-cis-dolichol + 2 GDP + 2 H(+) [RHEA:29523]
Member: dolichyl-P-Man:Man5GlcNAc2-PP-dolichol alpha-1,3-mannosyltransferase (EC 2.4.1.258). Genes: Alg3 (PEDTOR_R08136, A0A7K6NNQ1)
  an alpha-D-Man-(1->2)-alpha-D-Man-(1->2)-alpha-D-Man-(1->3)-[alpha-D-Man-(1->6)]-beta-D-Man-(1->4)-beta-D-GlcNAc-(1->4)-alpha-D-GlcNAc-diphospho-di-trans,poly-cis-dolichol + a di-trans,poly-cis-dolichyl beta-D-mannosyl phosphate = an alpha-D-Man-(1->2)-alpha-D-Man-(1->2)-alpha-D-Man-(1->3)-[alpha-D-Man-(1->3)-alpha-D-Man-(1->6)]-beta-D-Man-(1->4)-beta-D-GlcNAc-(1->4)-alpha-D-GlcNAc-diphospho-di-trans,poly-cis-dolichol + a di-trans,poly-cis-dolichyl phosphate + H(+) [RHEA:29527]
Member: dolichyl-P-Man:Man7GlcNAc2-PP-dolichol alpha-1,6-mannosyltransferase (EC 2.4.1.260). Genes: Alg12 (PEDTOR_R11089, A0A7K6NGA3)
  an alpha-D-Man-(1->2)-alpha-D-Man-(1->2)-alpha-D-Man-(1->3)-[alpha-D-Man-(1->2)-alpha-D-Man-(1->3)-alpha-D-Man-(1->6)]-beta-D-Man-(1->4)-beta-D-GlcNAc-(1->4)-alpha-D-GlcNAc-diphospho-di-trans,poly-cis-dolichol + a di-trans,poly-cis-dolichyl beta-D-mannosyl phosphate = an alpha-D-Man-(1->2)-alpha-D-Man-(1->2)-alpha-D-Man-(1->3)-[alpha-D-Man-(1->2)-alpha-D-Man-(1->3)-[alpha-D-Man-(1->6)]-alpha-D-Man-(1->6)]-beta-D-Man-(1->4)-beta-D-GlcNAc-(1->4)-alpha-D-GlcNAc-diphospho-di-trans,poly-cis-dolichol + a di-trans,poly-cis-dolichyl phosphate + H(+) [RHEA:29535]
Member: dolichyl-P-Glc:Man9GlcNAc2-PP-dolichol alpha-1,3-glucosyltransferase (EC 2.4.1.267). Genes: Alg6 (PEDTOR_R13874, A0A7K6NF52)
  an alpha-D-Man-(1->2)-alpha-D-Man-(1->2)-alpha-D-Man-(1->3)-[alpha-D-Man-(1->2)-alpha-D-Man-(1->3)-[alpha-D-Man-(1->2)-alpha-D-Man-(1->6)]-alpha-D-Man-(1->6)]-beta-D-Man-(1->4)-beta-D-GlcNAc-(1->4)-alpha-D-GlcNAc-diphospho-di-trans,poly-cis-dolichol + a di-trans,poly-cis-dolichyl beta-D-glucosyl phosphate = an alpha-D-Glc-(1->3)-alpha-D-Man-(1->2)-alpha-D-Man-(1->2)-alpha-D-Man-(1->3)-[alpha-D-Man-(1->2)-alpha-D-Man-(1->3)-[alpha-D-Man-(1->2)-alpha-D-Man-(1->6)]-alpha-D-Man-(1->6)]-beta-D-Man-(1->4)-beta-D-GlcNAc-(1->4)-alpha-D-GlcNAc-diphospho-di-trans,poly-cis-dolichol + a di-trans,poly-cis-dolichyl phosphate + H(+) [RHEA:30635]
Member: glucosylceramide beta-1,4-galactosyltransferase (EC 2.4.1.274). Genes: B4galt6 (PEDTOR_R11681, A0A7K6NPA9), B4galt5 (PEDTOR_R05108, A0A7K6NVQ6)
  a beta-D-glucosyl-(1<->1')-N-acylsphing-4-enine + UDP-alpha-D-galactose = a beta-D-Gal-(1->4)-beta-D-Glc-(1<->1)-Cer(d18:1(4E)) + UDP + H(+) [RHEA:31495]
Member: protein O-mannose beta-1,4-N-acetylglucosaminyltransferase (EC 2.4.1.312). Genes: Pomgnt2 (PEDTOR_R05413, A0A7K6NFW6)
  3-O-(alpha-D-mannosyl)-L-threonyl-[protein] + UDP-N-acetyl-alpha-D-glucosamine = 3-O-(N-acetyl-beta-D-glucosaminyl-(1->4)-alpha-D-mannosyl)-L-threonyl-[protein] + UDP + H(+) [RHEA:37663]
Member: polypeptide N-acetylgalactosaminyltransferase (EC 2.4.1.41). Genes: Galnt2 (PEDTOR_R10852, A0A7K6N2Z6), Galnt11 (PEDTOR_R03565, A0A7K6N8U3), Galnt3 (PEDTOR_R11276, A0A7K6NAI5), Galnt16 (PEDTOR_R06313, A0A7K6NHA3), Galnt10 (PEDTOR_R02897, A0A7K6NNK3), Galnt14 (PEDTOR_R11435, A0A7K6NUJ8)
  L-threonyl-[protein] + UDP-N-acetyl-alpha-D-galactosamine = a 3-O-[N-acetyl-alpha-D-galactosaminyl]-L-threonyl-[protein] + UDP + H(+) [RHEA:52424]
  L-seryl-[protein] + UDP-N-acetyl-alpha-D-galactosamine = a 3-O-[N-acetyl-alpha-D-galactosaminyl]-L-seryl-[protein] + UDP + H(+) [RHEA:23956]
Member: D-ribitol-5-phosphate cytidylyltransferase (EC 2.7.7.40). Genes: Ispd (PEDTOR_R06518, A0A7K6NLK5)
  D-ribulose 5-phosphate + CTP + H(+) = CDP-D-ribulose + diphosphate [RHEA:53612]
  D-ribose 5-phosphate + CTP + H(+) = CDP-D-ribose + diphosphate [RHEA:53872]
  D-ribitol 5-phosphate + CTP + H(+) = CDP-L-ribitol + diphosphate [RHEA:12456]
Member. Genes: Pomgnt1 (PEDTOR_R07967, A0A7K6NZL2)
  3-O-(alpha-D-mannosyl)-L-threonyl-[protein] + UDP-N-acetyl-alpha-D-glucosamine = 3-O-(N-acetyl-beta-D-glucosaminyl-(1->2)-alpha-D-mannosyl)-L-threonyl-[protein] + UDP + H(+) [RHEA:54128]
Member. Genes: Fut7 (PEDTOR_R06011, A0A7K6N420)
  an N-acetyl-alpha-neuraminyl-(2->3)-beta-D-galactosyl-(1->4)-N-acetyl-beta-D-glucosaminyl derivative + GDP-beta-L-fucose = an alpha-Neu5Ac-(2->3)-beta-D-Gal-(1->4)-[alpha-L-Fuc-(1->3)]-beta-D-GlcNAc derivative + GDP + H(+) [RHEA:56076]
Member: 4-galactosyl-N-acetylglucosaminide 3-alpha-L-fucosyltransferase (EC 2.4.1.152). Genes: Fut9 (PEDTOR_R14122, A0A7K6NXW6)
  an N-acetyl-alpha-neuraminyl-(2->3)-beta-D-galactosyl-(1->4)-N-acetyl-beta-D-glucosaminyl derivative + GDP-beta-L-fucose = an alpha-Neu5Ac-(2->3)-beta-D-Gal-(1->4)-[alpha-L-Fuc-(1->3)]-beta-D-GlcNAc derivative + GDP + H(+) [RHEA:56076]
  a beta-D-galactosyl-(1->4)-N-acetyl-beta-D-glucosaminyl derivative + GDP-beta-L-fucose = a beta-D-galactosyl-(1->4)-[alpha-L-fucosyl-(1->3)]-N-acetyl-beta-D-glucosaminyl derivative + GDP + H(+) [RHEA:14257]
  a neolactoside nLc4Cer + GDP-beta-L-fucose = a neolactoside III(3)-alpha-Fuc-nLc4Cer + GDP + H(+) [RHEA:48376]
  an alpha-Neu5Ac-(2->3)-beta-D-Gal-(1->4)-beta-D-GlcNAc-(1->3)-beta-D-Gal-(1->4)-beta-D-GlcNAc derivative + GDP-beta-L-fucose = an alpha-Neu5Ac-(2->3)-beta-D-Gal-(1->4)-beta-D-GlcNAc-(1->3)-beta-D-Gal-(1->4)-[alpha-L-Fuc-(1->3)]-beta-D-GlcNAc derivative + GDP + H(+) [RHEA:68044]
  beta-D-Gal-(1->4)-beta-D-GlcNAc-(1->3)-beta-D-Gal-(1->4)-D-Glc + GDP-beta-L-fucose = beta-D-Gal-(1->4)-[alpha-L-Fuc-(1->3)]-beta-D-GlcNAc-(1->3)-beta-D-Gal-(1->4)-D-Glc + GDP + H(+) [RHEA:77187]
  alpha-D-galactosyl-(1->3)-beta-D-galactosyl-(1->4)-N-acetyl-beta-D-glucosaminyl-(1->3)-beta-D-galactosyl-(1->4)-beta-D-glucosyl-(1<->1')-ceramide + GDP-beta-L-fucose = a neolactoside IV(3)-alpha-Gal,III(3)-alpha-Fuc-nLc4Cer + GDP + H(+) [RHEA:48380]
  an alpha-L-Fuc-(1->2)-beta-D-Gal-(1->4)-beta-D-GlcNAc derivative + GDP-beta-L-fucose = an alpha-L-Fuc-(1->2)-beta-D-Gal-(1->4)-[alpha-L-Fuc-(1->3)]-beta-D-GlcNAc derivative + GDP + H(+) [RHEA:77191]
  alpha-N-glycoloylneuraminosyl-(2->3)-beta-D-galactosyl-(1->4)-N-acetyl-beta-D-glucosaminyl-(1->3)-beta-D-galactosyl-(1->4)-N-acetyl-beta-D-glucosaminyl-(1->3)-beta-D-galactosyl-(1->4)-beta-D-glucosyl-(1<->1')-ceramide + GDP-beta-L-fucose = alpha-N-glycoloylneuraminosyl-(2->3)-beta-D-galactosyl-(1->4)-N-acetyl-beta-D-glucosaminyl-(1->3)-beta-D-galactosyl-(1->4)-[alpha-L-fucosyl-(1->3)]-N-acetyl-beta-D-glucosaminyl-(1->3)-beta-D-galactosyl-(1->4)-beta-D-glucosyl-(1<->1')-ceramide + GDP + H(+) [RHEA:48388]
Member: 4-galactosyl-N-acetylglucosaminide 3-alpha-L-fucosyltransferase (EC 2.4.1.152); 3-galactosyl-N-acetylglucosaminide 4-alpha-L-fucosyltransferase (EC 2.4.1.65). Genes: Fut6 (PEDTOR_R01270, A0A7K6P1Q8)
  an N-acetyl-alpha-neuraminyl-(2->3)-beta-D-galactosyl-(1->4)-N-acetyl-beta-D-glucosaminyl derivative + GDP-beta-L-fucose = an alpha-Neu5Ac-(2->3)-beta-D-Gal-(1->4)-[alpha-L-Fuc-(1->3)]-beta-D-GlcNAc derivative + GDP + H(+) [RHEA:56076]
  a beta-D-galactosyl-(1->4)-N-acetyl-beta-D-glucosaminyl derivative + GDP-beta-L-fucose = a beta-D-galactosyl-(1->4)-[alpha-L-fucosyl-(1->3)]-N-acetyl-beta-D-glucosaminyl derivative + GDP + H(+) [RHEA:14257]
  an alpha-Neu5Ac-(2->3)-beta-D-Gal-(1->4)-beta-D-GlcNAc-(1->3)-beta-D-Gal-(1->4)-[alpha-L-Fuc-(1->3)]-beta-D-GlcNAc derivative + GDP-beta-L-fucose = an alpha-Neu5Ac-(2->3)-beta-D-Gal-(1->4)-[alpha-L-Fuc-(1->3)]-beta-D-GlcNAc-(1->3)-beta-D-Gal-(1->4)-[alpha-L-Fuc-(1->3)]-beta-D-GlcNAc derivative + GDP + H(+) [RHEA:52864]
  beta-D-galactosyl-(1->4)-N-acetyl-D-glucosamine + GDP-beta-L-fucose = beta-D-galactosyl-(1->4)-[alpha-L-fucosyl-(1->3)]-N-acetyl-D-glucosamine + GDP + H(+) [RHEA:62824]
  a beta-D-galactosyl-(1->3)-N-acetyl-beta-D-glucosaminyl derivative + GDP-beta-L-fucose = a beta-D-galactosyl-(1->3)-[alpha-L-fucosyl-(1->4)]-N-acetyl-beta-D-glucosaminyl derivative + GDP + H(+) [RHEA:23628]
  an alpha-Neu5Ac-(2->3)-beta-D-Gal-(1->3)-D-GlcNAc derivative + GDP-beta-L-fucose = an alpha-Neu5Ac-(2->3)-beta-D-Gal-(1->3)-[alpha-L-Fuc-(1->4)]-beta-D-GlcNAc derivative + GDP + H(+) [RHEA:62904]
Member. Genes: Uggt1 (PEDTOR_R04939, A0A7K6NR14)
  N(4)-(alpha-D-Man-(1->2)-alpha-D-Man-(1->2)-alpha-D-Man-(1->3)-[alpha-D-Man-(1->2)-alpha-D-Man-(1->3)-[alpha-D-Man-(1->2)-alpha-D-Man-(1->6)]-alpha-D-Man-(1->6)]-beta-D-Man-(1->4)-beta-D-GlcNAc-(1->4)-beta-D-GlcNAc)-L-asparaginyl-[protein] (N-glucan mannose isomer 9A1,2,3B1,2,3) + UDP-alpha-D-glucose = N(4)-(alpha-D-Glc-(1->3)-alpha-D-Man-(1->2)-alpha-D-Man-(1->2)-alpha-D-Man-(1->3)-[alpha-D-Man-(1->2)-alpha-D-Man-(1->3)-[alpha-D-Man-(1->2)-alpha-D-Man-(1->6)]-alpha-D-Man-(1->6)]-beta-D-Man-(1->4)-beta-D-GlcNAc-(1->4)-beta-D-GlcNAc)-L-asparaginyl-[protein] + UDP + H(+) [RHEA:61304]
Member: peptide-O-fucosyltransferase (EC 2.4.1.221). Genes: Fut11 (PEDTOR_R02657, A0A7K6N1M2), Fut10 (PEDTOR_R06891, A0A7K6NIX7)
  L-threonyl-[protein] + GDP-beta-L-fucose = 3-O-(alpha-L-fucosyl)-L-threonyl-[protein] + GDP + H(+) [RHEA:70491]
  L-seryl-[protein] + GDP-beta-L-fucose = 3-O-(alpha-L-fucosyl)-L-seryl-[protein] + GDP + H(+) [RHEA:63644]
Member: polyprenal reductase (EC 1.3.1.94); 3-oxo-5alpha-steroid 4-dehydrogenase (NADP(+)) (EC 1.3.1.22). Genes: Srd5a3 (PEDTOR_R06897, A0A7K6N8Q2)
  a di-trans,poly-cis-dolichal + NADP(+) = a di-trans,poly-cis-polyprenal + NADPH + H(+) [RHEA:80727]
  17beta-hydroxy-5alpha-androstan-3-one + NADP(+) = testosterone + NADPH + H(+) [RHEA:50820]
  a 3-oxo-5alpha-steroid + NADP(+) = a 3-oxo-Delta(4)-steroid + NADPH + H(+) [RHEA:54384]
  androst-4-ene-3,17-dione + NADPH + H(+) = 5alpha-androstan-3,17-dione + NADP(+) [RHEA:50816]
Other members. Genes: Tmtc4 (PEDTOR_R11908, A0A7K6N0W9), Ext1c (PEDTOR_R04092, A0A7K6N774), Galnt9 (PEDTOR_R03779, A0A7K6N9S8), Ext1 (PEDTOR_R12788, A0A7K6NAB8), Ddost (PEDTOR_R14936, A0A7K6NCE3), Alg8 (PEDTOR_R11042, A0A7K6NCU3), B4galt1 (PEDTOR_R13678, A0A7K6NFP8), Ogt (PEDTOR_R07812, A0A7K6NIQ2), Dpm2 (PEDTOR_R01960, A0A7K6NJ77), Rpn2 (PEDTOR_R01221, A0A7K6NKA9), Rpn1 (PEDTOR_R05276, A0A7K6NPY3), Alg9 (PEDTOR_R11031, A0A7K6NRH8), B4galt3 (PEDTOR_R12330, A0A7K6NRM9), Tusc3 (PEDTOR_R07980, A0A7K6NSS4), Magt1 (PEDTOR_R00703, A0A7K6NV70), Galnt4 (PEDTOR_R14202, A0A7K6NVT9), Pomt2 (PEDTOR_R03275, A0A7K6NWK4), Tmtc3 (PEDTOR_R11229, A0A7K6NYC3), Tmtc2 (PEDTOR_R13487, A0A7K6NZ11), Galnt1 (PEDTOR_R10218, A0A7K6P131)
